Organism: Vibrio aquimaris. Proteins placed by automatic annotation (unreviewed entries).

Sub-pathway: AMP from ADP
Step 1 of 1: adenylate kinase (EC 2.7.4.3). Genes: adk (FIV01_03745, A0A5P9CHN5)
  AMP + ATP = 2 ADP [RHEA:12973]

Sub-pathway: AMP from adenine
Step 1 of 1: adenine phosphoribosyltransferase (EC 2.4.2.7). Genes: apt (FIV01_10280, A0A5P9CKP5)
  AMP + diphosphate = 5-phospho-alpha-D-ribose 1-diphosphate + adenine [RHEA:16609]

Pathway: AMP biosynthesis via salvage pathway (purine metabolism) in Vibrio aquimaris.
